Chloroalkane and chloroalkene degradation - Aciduricibacillus chroicocephali
KEGG pathway achp00625
Organism: Aciduricibacillus chroicocephali (Prokaryotes > Bacteria > Bacilli > Aciduricibacillus)
Genes are placed on KEGG's reference pathway by orthology. The organism may not use every step.
Only part of this genome's gene assignments is listed here.
Class: Metabolism > Xenobiotics biodegradation and metabolism

[Reactions]
Chloroacetaldehyde => Chloroacetic acid. Chloroacetaldehyde + NAD+ + H2O <=> Chloroacetic acid + NADH + H+ (R05286, EC 1.2.1.3). Catalysed by aldehyde dehydrogenase (NAD+): QR721_03195, QR721_06840.
trans-3-Chloro-2-propene-1-ol => trans-3-Chloroallyl aldehyde. trans-3-Chloro-2-propene-1-ol + NAD+ <=> trans-3-Chloroallyl aldehyde + NADH + H+ (R05233, EC 1.1.1.1). Catalysed by S-(hydroxymethyl)glutathione dehydrogenase / alcohol dehydrogenase: QR721_03105, QR721_03260, QR721_13400.
trans-3-Chloroallyl aldehyde => trans-3-Chloroacrylic acid. trans-3-Chloroallyl aldehyde + H2O <=> trans-3-Chloroacrylic acid + 2 H+ (R05237, EC 1.2.1.3). Catalysed by aldehyde dehydrogenase (NAD+): QR721_03195, QR721_06840.
cis-3-Chloro-2-propene-1-ol => cis-3-Chloroallyl aldehyde. cis-3-Chloro-2-propene-1-ol + NAD+ <=> cis-3-Chloroallyl aldehyde + NADH + H+ (R05234, EC 1.1.1.1). Catalysed by S-(hydroxymethyl)glutathione dehydrogenase / alcohol dehydrogenase: QR721_03105, QR721_03260, QR721_13400.
cis-3-Chloroallyl aldehyde => cis-3-Chloroacrylic acid. cis-3-Chloroallyl aldehyde + H2O <=> cis-3-Chloroacrylic acid + 2 H+ (R05238, EC 1.2.1.3). Catalysed by aldehyde dehydrogenase (NAD+): QR721_03195, QR721_06840.
